Nitrogen metabolism - Leucobacter tenebrionis
KEGG pathway ltn00910
Organism: Leucobacter tenebrionis (Prokaryotes > Bacteria > Actinomycetota > Leucobacter)
Derived from the reference map by orthology, which does not show that the pathway is active here.
Class: Metabolism > Energy metabolism

Reactions:
- Ammonia => L-Glutamine. ATP + L-Glutamate + Ammonia <=> ADP + Orthophosphate + L-Glutamine (R00253, EC 6.3.1.2). Catalysed by glutamine synthetase: glnA (KVY00_01195), glnA (KVY00_01240).
- L-Glutamate <=> Ammonia. L-Glutamate + NAD+ + H2O <=> 2-Oxoglutarate + Ammonia + NADH + H+ (R00243, EC 1.4.1.2, 1.4.1.3). Catalysed by glutamate dehydrogenase (NAD(P)+): KVY00_04270; glutamate dehydrogenase: KVY00_10625.
- L-Glutamate <=> Ammonia. L-Glutamate + NADP+ + H2O <=> 2-Oxoglutarate + Ammonia + NADPH + H+ (R00248, EC 1.4.1.13, 1.4.1.3, 1.4.1.4). Catalysed by glutamate dehydrogenase (NAD(P)+): KVY00_04270; glutamate dehydrogenase (NADP+): gdhA (KVY00_05780); glutamate synthase (NADPH) large chain: gltB (KVY00_00445); glutamate synthase (NADPH) small chain: KVY00_00450.
- L-Glutamine => L-Glutamate. 2 L-Glutamate + NADP+ <=> L-Glutamine + 2-Oxoglutarate + NADPH + H+ (R00114, EC 1.4.1.13). Catalysed by glutamate synthase (NADPH) large chain: gltB; glutamate synthase (NADPH) small chain: KVY00_00450.
- CO2 => HCO3-. HCO3- + H+ <=> CO2 + H2O (R10092, EC 4.2.1.1). Catalysed by carbonic anhydrase: KVY00_12980.
- Formamide => Ammonia + Formate. Formamide + H2O <=> Formate + Ammonia (R00524, EC 3.5.1.49). Catalysed by formamidase: KVY00_11025.
